Predicted complex CHRNA7-PPWD1
Organism: Homo sapiens
Complex Portal accession: CPX-16300

Components:
CHRNA7 (Neuronal acetylcholine receptor subunit alpha-7, UniProt P36544)
PPWD1 (Peptidylprolyl isomerase domain and WD repeat-containing protein 1, UniProt Q96BP3)

hu.MAP: huMAP3_03110.1
Evidence: machine learning method evidence used in automatic assertion (ECO:0008004)